Carnitine biosynthesis in Panthera leo

Class: Amine and polyamine biosynthesis. Proteins placed by automatic annotation (unreviewed entries).

Member: trimethyllysine dioxygenase (EC 1.14.11.8). Genes: ENSPLOG00000009686.1 (A0A8C8X569)
  N(6),N(6),N(6)-trimethyl-L-lysine + 2-oxoglutarate + O2 = (3S)-3-hydroxy-N(6),N(6),N(6)-trimethyl-L-lysine + succinate + CO2 [RHEA:14181]
Member: gamma-butyrobetaine dioxygenase (EC 1.14.11.1). Genes: BBOX1 (A0A8C8Y899)
  4-(trimethylamino)butanoate + 2-oxoglutarate + O2 = carnitine + succinate + CO2 [RHEA:24028]
